Pathway: Terpenoid backbone biosynthesis - Aspergillus oryzae
KEGG pathway aor00900
Organism: Aspergillus oryzae (Eukaryotes > Fungi > Ascomycetes > Eurotiomycetes)
Derived from the reference map by orthology, which does not show that the pathway is active here.
Class: Metabolism > Metabolism of terpenoids and polyketides

Terpenoids, also known as isoprenoids, are a large class of natural products consisting of isoprene (C5) units. There are two biosynthetic pathways, the mevalonate pathway and the non-mevalonate pathway or the MEP/DOXP pathway, for the terpenoid building blocks: isopentenyl diphosphate (IPP) and dimethylallyl diphosphate (DMAPP). The action of prenyltransferases then generates higher-order building blocks: geranyl diphosphate (GPP), farsenyl diphosphate (FPP), and geranylgeranyl diphosphate (GGPP), which are the precursors of monoterpenoids (C10), sesquiterpenoids (C15), and diterpenoids (C20), respectively. Condensation of these building blocks gives rise to the precursors of sterols (C30) and carotenoids (C40). The MEP/DOXP pathway is absent in higher animals and fungi, but in green plants the MEP/DOXP and mevalonate pathways co-exist in separate cellular compartments. The MEP/DOXP pathway, operating in the plastids, is responsible for the formation of essential oil monoterpenes and linalyl acetate, some sesquiterpenes, diterpenes, and carotenoids and phytol. The mevalonate pathway, operating in the cytosol, gives rise to triterpenes, sterols, and most sesquiterpenes.

[C5 isoprenoid biosynthesis, mevalonate pathway (module M00095, complete in this genome)]
1) Acetyl-CoA <=> Acetoacetyl-CoA. 2 Acetyl-CoA <=> CoA + Acetoacetyl-CoA (R00238, EC 2.3.1.9). Catalysed by acetyl-CoA C-acetyltransferase: unnamed protein product (AO090103000012), unnamed protein product (AO090103000406).
2) Acetoacetyl-CoA + Acetyl-CoA => (S)-3-Hydroxy-3-methylglutaryl-CoA. (S)-3-Hydroxy-3-methylglutaryl-CoA + CoA <=> Acetyl-CoA + H2O + Acetoacetyl-CoA (R01978, EC 2.3.3.10). Catalysed by hydroxymethylglutaryl-CoA synthase: unnamed protein product (AO090003000611), unnamed protein product (AO090010000487).
3) (S)-3-Hydroxy-3-methylglutaryl-CoA => (R)-Mevalonate. (R)-Mevalonate + CoA + 2 NADP+ <=> (S)-3-Hydroxy-3-methylglutaryl-CoA + 2 NADPH + 2 H+ (R02082, EC 1.1.1.34). Catalysed by hydroxymethylglutaryl-CoA reductase (NADPH): unnamed protein product (AO090103000311), unnamed protein product (AO090120000217).
4) (R)-Mevalonate => (R)-5-Phosphomevalonate. ATP + (R)-Mevalonate <=> ADP + (R)-5-Phosphomevalonate (R02245, EC 2.7.1.36). Catalysed by mevalonate kinase: unnamed protein product (AO090023000793).
5) (R)-5-Phosphomevalonate => (R)-5-Diphosphomevalonate. ATP + (R)-5-Phosphomevalonate <=> ADP + (R)-5-Diphosphomevalonate (R03245, EC 2.7.4.2). Catalysed by phosphomevalonate kinase: unnamed protein product (AO090010000471).
6) (R)-5-Diphosphomevalonate => Isopentenyl diphosphate. ATP + (R)-5-Diphosphomevalonate <=> ADP + Orthophosphate + Isopentenyl diphosphate + CO2 (R01121, EC 4.1.1.33). Catalysed by diphosphomevalonate decarboxylase: unnamed protein product (AO090023000862).
7) Isopentenyl diphosphate <=> Dimethylallyl diphosphate (R01123, EC 5.3.3.2). Catalysed by isopentenyl-diphosphate Delta-isomerase: unnamed protein product (AO090023000391), unnamed protein product (AO090023000500).

[C10-C20 isoprenoid biosynthesis, non-plant eukaryotes (module M00367, complete in this genome)]
1) Dimethylallyl diphosphate + Isopentenyl diphosphate => Geranyl diphosphate. Dimethylallyl diphosphate + Isopentenyl diphosphate <=> Diphosphate + Geranyl diphosphate (R01658, EC 2.5.1.1). Catalysed by farnesyl diphosphate synthase: unnamed protein product (AO090102000358); geranylgeranyl diphosphate synthase, type III: unnamed protein product (AO090001000268), unnamed protein product (AO090009000093), unnamed protein product (AO090011000054), unnamed protein product (AO090012000573), unnamed protein product (AO090012000686), unnamed protein product (AO090023000070), unnamed protein product (AO090113000170), unnamed protein product (AO090120000064).
2) Geranyl diphosphate + Isopentenyl diphosphate => trans,trans-Farnesyl diphosphate. Geranyl diphosphate + Isopentenyl diphosphate <=> Diphosphate + trans,trans-Farnesyl diphosphate (R02003, EC 2.5.1.10). Catalysed by farnesyl diphosphate synthase: unnamed protein product; geranylgeranyl diphosphate synthase, type III: unnamed protein product.
3) trans,trans-Farnesyl diphosphate + Isopentenyl diphosphate => Geranylgeranyl diphosphate. trans,trans-Farnesyl diphosphate + Isopentenyl diphosphate <=> Diphosphate + Geranylgeranyl diphosphate (R02061, EC 2.5.1.29). Catalysed by geranylgeranyl diphosphate synthase, type III: unnamed protein product.

[Further reactions]
  trans-Anhydromevalonate 5-phosphate => Isopentenyl phosphate. trans-Anhydromevalonate 5-phosphate <=> Isopentenyl phosphate + CO2 (R12895, EC 4.1.1.126). Catalysed by flavin prenyltransferase: unnamed protein product (AO090001000094), unnamed protein product (AO090003000423).
  2-C-Methyl-D-erythritol 4-phosphate => 4-(Cytidine 5'-diphospho)-2-C-methyl-D-erythritol. 2-C-Methyl-D-erythritol 4-phosphate + CTP <=> 4-(Cytidine 5'-diphospho)-2-C-methyl-D-erythritol + Diphosphate (R05633, EC 2.7.7.60). Catalysed by 2-C-methyl-D-erythritol 4-phosphate cytidylyltransferase / 2-C-methyl-D-erythritol 2,4-cyclodiphosphate synthase: unnamed protein product (AO090113000049).
  2-Phospho-4-(cytidine 5'-diphospho)-2-C-methyl-D-erythritol => 2-C-Methyl-D-erythritol 2,4-cyclodiphosphate. 2-Phospho-4-(cytidine 5'-diphospho)-2-C-methyl-D-erythritol <=> 2-C-Methyl-D-erythritol 2,4-cyclodiphosphate + CMP (R05637, EC 4.6.1.12). Catalysed by 2-C-methyl-D-erythritol 4-phosphate cytidylyltransferase / 2-C-methyl-D-erythritol 2,4-cyclodiphosphate synthase: unnamed protein product.
  trans,trans-Farnesyl diphosphate => ditrans,polycis-Polyprenyl diphosphate. trans,trans-Farnesyl diphosphate + n Isopentenyl diphosphate <=> ditrans,polycis-Polyprenyl diphosphate + n Diphosphate (R05556, EC 2.5.1.87). Catalysed by ditrans,polycis-polyprenyl diphosphate synthase: unnamed protein product (AO090003001085), unnamed protein product (AO090038000164); dehydrodolichyl diphosphate syntase complex subunit NUS1: unnamed protein product (AO090010000772).
  trans,trans-Farnesyl diphosphate => all-trans-Hexaprenyl diphosphate. trans,trans-Farnesyl diphosphate + 3 Isopentenyl diphosphate <=> all-trans-Hexaprenyl diphosphate + 3 Diphosphate (R09245, EC 2.5.1.83). Catalysed by hexaprenyl diphosphate synthase: unnamed protein product (AO090020000085).
  trans,trans-Farnesyl diphosphate => S-Farnesyl protein. trans,trans-Farnesyl diphosphate + Protein-cysteine <=> S-Farnesyl protein + Diphosphate (R09844, EC 2.5.1.58). Catalysed by protein farnesyltransferase subunit beta: unnamed protein product (AO090003001188); protein farnesyltransferase/geranylgeranyltransferase type-1 subunit alpha: unnamed protein product (AO090023000791).
  S-Farnesyl protein => Protein C-terminal S-farnesyl-L-cysteine. S-Farnesyl protein + H2O <=> Protein C-terminal S-farnesyl-L-cysteine + Peptide (R09845, EC 3.4.24.84). Catalysed by STE24 endopeptidase: unnamed protein product (AO090023000816); intramembrane prenyl-peptidase: unnamed protein product (AO090701000050).
  Protein C-terminal S-farnesyl-L-cysteine => Protein C-terminal S-farnesyl-L-cysteine methyl ester. S-Adenosyl-L-methionine + Protein C-terminal S-farnesyl-L-cysteine <=> S-Adenosyl-L-homocysteine + Protein C-terminal S-farnesyl-L-cysteine methyl ester (R04496, EC 2.1.1.100). Catalysed by protein-S-isoprenylcysteine O-methyltransferase: unnamed protein product (AO090011000860).
  Geranylgeranyl diphosphate => all-trans-Hexaprenyl diphosphate. Geranylgeranyl diphosphate + 2 Isopentenyl diphosphate <=> all-trans-Hexaprenyl diphosphate + 2 Diphosphate (R09246, EC 2.5.1.82). Catalysed by hexaprenyl diphosphate synthase: unnamed protein product.

[Compounds on the reference map, across all species]
Pyruvate; Acetyl-CoA; D-Glyceraldehyde 3-phosphate; Isopentenyl diphosphate; Dimethylallyl diphosphate; Acetoacetyl-CoA; Geranyl diphosphate; Geranylgeranyl diphosphate; (S)-3-Hydroxy-3-methylglutaryl-CoA; (R)-Mevalonate; trans,trans-Farnesyl diphosphate; (R)-5-Phosphomevalonate; (2E,6E)-Farnesol; (R)-5-Diphosphomevalonate; all-trans-Hexaprenyl diphosphate; cis-1,4-Polyisoprene; 2-trans,6-trans-Farnesal; all-trans-Nonaprenyl diphosphate; all-trans-Octaprenyl diphosphate; all-trans-Heptaprenyl diphosphate; all-trans-Pentaprenyl diphosphate; Protein C-terminal S-farnesyl-L-cysteine; di-trans,poly-cis-Undecaprenyl diphosphate; Protein C-terminal S-farnesyl-L-cysteine methyl ester; Phytyl diphosphate; ditrans,polycis-Polyprenyl diphosphate; Polyprenol; 2-C-Methyl-D-erythritol 4-phosphate; 4-(Cytidine 5'-diphospho)-2-C-methyl-D-erythritol; 2-Phospho-4-(cytidine 5'-diphospho)-2-C-methyl-D-erythritol; 1-Deoxy-D-xylulose 5-phosphate; 2-C-Methyl-D-erythritol 2,4-cyclodiphosphate; 1-Hydroxy-2-methyl-2-butenyl 4-diphosphate; Isoprene; 2-cis,6-trans-Farnesyl diphosphate; all-trans-Decaprenyl diphosphate; trans,octacis-Decaprenyl diphosphate; Farnesylcysteine; 2-cis,6-cis-Farnesyl diphosphate; tritrans,heptacis-Undecaprenyl diphosphate; trans,polycis-Polyprenyl diphosphate; S-Farnesyl protein; trans,trans-Farnesyl phosphate; Isopentenyl phosphate; (R)-Mevalonate 3-phosphate; (R)-Mevalonate 3,5-bisphosphate; trans-Anhydromevalonate 5-phosphate

[Modules complete in this genome]
  C10-C20 isoprenoid biosynthesis, non-plant eukaryotes (M00367)
  C5 isoprenoid biosynthesis, mevalonate pathway (M00095)

[Related pathways]
  Glycolysis / Gluconeogenesis; Steroid biosynthesis; Ubiquinone and other terpenoid-quinone biosynthesis; Cysteine and methionine metabolism; Indole diterpene alkaloid biosynthesis; N-Glycan biosynthesis; Carotenoid biosynthesis; Sesquiterpenoid and triterpenoid biosynthesis
